Glycerophospholipid metabolism in [Collinsella] massiliensis

Class: Membrane lipid metabolism. Proteins placed by automatic annotation (unreviewed entries).

Member: glycerol-3-phosphate dehydrogenase [NAD(P)(+)] (EC 1.1.1.94); glycerol-3-phosphate dehydrogenase (NAD(+)) (EC 1.1.1.8). Genes: gpsA (B5G02_02790, A0A1Y3Y1B3)
  sn-glycerol 3-phosphate + NAD(+) = dihydroxyacetone phosphate + NADH + H(+) [RHEA:11092]
  sn-glycerol 3-phosphate + NADP(+) = dihydroxyacetone phosphate + NADPH + H(+) [RHEA:11096]
